Photosystem II in Parasynechococcus marenigrum WH 8102

Genome GCF_000195975.1 (Cyanobacteriota); 24 of 26 orthologous groups present.

- PsbA, Photosystem II reaction center D1, PsbA (COG5716): TX72_RS03300 (WP_011127544.1, 351 aa), TX72_RS04900 (WP_011127848.1, 359 aa), TX72_RS07385 (WP_011128334.1, 358 aa), TX72_RS09645 (WP_011128777.1, 359 aa)
- PsbB, Photosystem II reaction center chlorophyll a-binding protein CP47, PsbB (COG5717): TX72_RS09980 (WP_011128840.1, 519 aa)
- PsbC, Photosystem II reaction center chlorophyll a-binding protein CP43, PsbC (COG5718): TX72_RS03295 (WP_011127543.1, 462 aa)
- PsbE, Photosystem II cytochrome b559 alpha subunit, PsbE (COG5720): TX72_RS01015 (WP_011127080.1, 82 aa)
- PsbF, Photosystem II cytochrome b559 beta chain, PsbF (COG5721): TX72_RS01010 (WP_011127079.1, 45 aa)
- PsbH, Photosystem II reaction center 10 kDa phosphoprotein, PsbH (COG5722): TX72_RS01345 (WP_006849996.1, 66 aa)
- PsbI, Photosystem II reaction center protein I, PsbI, oxygen-evolving center (COG5723): TX72_RS01330 (WP_006172424.1, 39 aa)
- PsbJ, Photosystem II reaction center protein J, PsbJ (COG5724): TX72_RS01000 (WP_011127077.1, 66 aa)
- PsbK, Photosystem II reaction center protein K, PsbK (COG5725): TX72_RS01210 (WP_011127119.1, 47 aa)
- PsbL, Photosystem II reaction center protein L, PsbL (COG5726): TX72_RS01005 (WP_011127078.1, 39 aa)
- PsbM, Photosystem II reaction center protein M, PsbM (COG5727): TX72_RS09970 (WP_011128838.1, 34 aa)
- PsbN, Photosystem II reaction center protein N, PsbN (COG5728): TX72_RS01340 (WP_011127143.1, 46 aa)
- PsbO, Photosystem II reaction center Mn-stabilizing protein, PsbO (COG5729): TX72_RS01525 (WP_011127177.1, 276 aa)
- PsbP, Photosystem II reaction center protein P, PsbP (COG5730): TX72_RS04600 (WP_225867741.1, 184 aa)
- PsbT, Photosystem II reaction center protein T, PsbT/Ycf8 (COG5731): TX72_RS09985 (WP_011128841.1, 31 aa)
- PsbW, Photosystem II reaction center protein W, PsbW/Psb28/Ycf79 (COG5732): TX72_RS05320 (WP_011127930.1, 127 aa)
- PsbX, Photosystem II reaction center protein X, PsbX (COG5733): TX72_RS01685 (WP_011127208.1, 40 aa)
- PsbY, Photosystem II reaction center protein Y, PsbY (COG5734): TX72_RS04455 (WP_042504240.1, 40 aa)
- PsbZ, Photosystem II reaction center protein Z, PsbZ/Ycf9 (COG5735): TX72_RS00400 (WP_042504053.1, 62 aa)
- Psb27, Photosystem II reaction center 11 kD protein, Psb27 (COG5736): TX72_RS08930 (WP_011128632.1, 141 aa)
- PsbU, Photosystem II 12 kDa extrinsic protein PsbU (COG5737): TX72_RS11040 (WP_011129046.1, 135 aa)
- PsbV, Photosystem II cytochrome c550, PsbV (COG5738): TX72_RS02605 (WP_042503023.1, 170 aa)
- PsbQ, Photosystem II oxygen-evolving enhancer PsbQ/CyanoQ (COG5739): TX72_RS12635 (WP_011129358.1, 149 aa)
- THF1, Photosystem II biogenesis protein Psb29 (thylakoid formation protein THF1) (COG5740): TX72_RS06545 (WP_011128166.1, 212 aa)
Not found in this genome: PsbD (COG5719), Ycf12 (COG5741)
